MapMan bin: Cell cycle organisation > mitosis and meiosis > sister chromatid separation > cohesin regulator complex
Species: Cardamine hirsuta
Database: MapMan bin assignment (PLAZA 5.0)
Identifier: 13.3.4.1
Parent bin: Cell cycle organisation > mitosis and meiosis > sister chromatid separation
Child terms with annotated genes: Cell cycle organisation > mitosis and meiosis > sister chromatid separation > cohesin regulator complex > component SMC1/TTN8 (1); Cell cycle organisation > mitosis and meiosis > sister chromatid separation > cohesin regulator complex > component SMC3/TTN7 (1); Cell cycle organisation > mitosis and meiosis > sister chromatid separation > cohesin regulator complex > mitotic-specific Kleisin-type component SCC1 (3); Cell cycle organisation > mitosis and meiosis > sister chromatid separation > cohesin regulator complex > meiotic-specific Kleisin-type component SYN1 (1); Cell cycle organisation > mitosis and meiosis > sister chromatid separation > cohesin regulator complex > component SCC3 (1)

Cell cycle organisation > mitosis and meiosis > sister chromatid separation > cohesin regulator complex > component SMC1/TTN8 (1):
CARHR164590

Cell cycle organisation > mitosis and meiosis > sister chromatid separation > cohesin regulator complex > component SMC3/TTN7 (1):
CARHR119550

Cell cycle organisation > mitosis and meiosis > sister chromatid separation > cohesin regulator complex > mitotic-specific Kleisin-type component SCC1 (3):
CARHR169950, CARHR197040, CARHR213690

Cell cycle organisation > mitosis and meiosis > sister chromatid separation > cohesin regulator complex > meiotic-specific Kleisin-type component SYN1 (1):
- CARHR207780

Cell cycle organisation > mitosis and meiosis > sister chromatid separation > cohesin regulator complex > component SCC3 (1):
CARHR143360
